Pentose phosphate pathway in Bacillus rubiinfantis mt2
Subsystem of AGORA2 Bacillus rubiinfantis mt2, a genome-scale metabolic model of Bacillus rubiinfantis mt2, version 2.01. It holds 17 reactions and 14 genes.

reaction | equation | compartment | EC | gene rule | PMID
2-dehydro-3-deoxy-D-gluconate-6-phosphate | 2-Dehydro-3-deoxy-D-gluconate 6-phosphate <=> Glyceraldehyde 3-phosphate + Pyruvate | cytosol | 4.1.2.14 | BN1069_RS05200 and BN1069_RS05200 | -
2-Deoxy-D-ribose-5-phosphate acetaldehyde-lyase | 2-deoxy-D-ribose 5-phosphate(2-) <=> Acetaldehyde + Glyceraldehyde 3-phosphate | cytosol | 4.1.2.4 | BN1069_RS15785 | -
Transaldolase | Glyceraldehyde 3-phosphate + Sedoheptulose 7-phosphate <=> D-Erythrose 4-phosphate + D-Fructose 6-phosphate | cytosol | 2.2.1.2 | BN1069_RS04440 | -
Sedoheptulose 1,7-bisphosphate D-glyceraldehyde-3-phosphate-lyase | Sedoheptulose 1,7-bisphosphate <=> Dihydroxyacetone phosphate + D-Erythrose 4-phosphate | cytosol | 4.1.2.13 | BN1069_RS04445 | -
Transketolase | D-Erythrose 4-phosphate + D-xylulose 5-phosphate(2-) <=> D-Fructose 6-phosphate + Glyceraldehyde 3-phosphate | cytosol | 2.2.1.1 | BN1069_RS13525 | -
Transketolase | alpha-D-Ribose 5-phosphate + D-xylulose 5-phosphate(2-) <=> Glyceraldehyde 3-phosphate + Sedoheptulose 7-phosphate | cytosol | 2.2.1.1 | BN1069_RS13525 | -
ATPSedoheptulose 7-phosphate 1-phosphotransferase | ATP + Sedoheptulose 7-phosphate => ADP + H+ + Sedoheptulose 1,7-bisphosphate | cytosol | 2.7.1.11 | BN1069_RS06910 | -
beta-D-Glucose-6-phosphateNADP+ 1-oxoreductase | beta-D-glucose 6-phosphate + NADP+ <=> 6-phospho-D-glucono-1,5-lactone + H+ + NADPH | cytosol | 1.1.1.49 | BN1069_RS08565 | -
6-Phosphogluconolactonase | 6-phospho-D-glucono-1,5-lactone + H2O => 6-Phospho-D-gluconate + H+ | cytosol | 3.1.1.31 | BN1069_RS01590 | -
Phosphogluconate Dehydrogenase | 6-Phospho-D-gluconate + NADP+ => CO2 + NADPH + D-ribulose 5-phosphate(2-) | cytosol | 1.1.1.351, 1.1.1.44 | BN1069_RS01810 | -
Ribulose 5-Phosphate 3-Epimerase | D-ribulose 5-phosphate(2-) <=> D-xylulose 5-phosphate(2-) | cytosol | 5.1.3.1 | BN1069_RS14130 | -
Ribose-5-Phosphate Isomerase | alpha-D-Ribose 5-phosphate <=> D-ribulose 5-phosphate(2-) | cytosol | 5.3.1.6 | BN1069_RS04365 | -
phosphogluconate dehydrogenase, NAD-dependent | 6-Phospho-D-gluconate + NAD+ => CO2 + NADH + D-ribulose 5-phosphate(2-) | cytosol | - | BN1069_RS01810 | -
glucose 6-phosphate dehydrogenase | D-Glucose 6-phosphate + NADP+ => 6-phospho-D-glucono-1,5-lactone + H+ + NADPH | cytosol | - | BN1069_RS08565 | -
Phosphopentomutase | alpha-D-Ribose 1-phosphate <=> alpha-D-Ribose 5-phosphate | cytosol | 5.4.2.-, 5.4.2.2, 5.4.2.7 | BN1069_RS08870 | -
Phosphoribosylpyrophosphate Synthetase | ATP + alpha-D-Ribose 5-phosphate <=> AMP + H+ + 5-Phospho-alpha-D-ribose 1-diphosphate | cytosol | 2.7.6.1 | BN1069_RS05860 or BN1069_RS11735 | -
2-Deoxy-D-Ribose 1-Phosphate 1, 5-Phosphomutase Ec:5.4.2.7 | 2-Deoxy-D-ribose 1-phosphate <=> 2-deoxy-D-ribose 5-phosphate(2-) | cytosol | 5.4.2.7 | BN1069_RS08870 | -

Genes: BN1069_RS15785, BN1069_RS05200, BN1069_RS04445, BN1069_RS08565, BN1069_RS01810, BN1069_RS06910, BN1069_RS01590, BN1069_RS08870, BN1069_RS05860, BN1069_RS11735, BN1069_RS14130, BN1069_RS04365, BN1069_RS04440, BN1069_RS13525